Citric Acid Cycle in Microbacterium sp. No. 7
Subsystem of KBase model GCF_001314225.1, a genome-scale metabolic model of Microbacterium sp. No. 7. It holds 3 reactions and 6 genes.
The model file names no subsystems; reactions are grouped by the subsystem or pathway that their identifiers have in BiGG, VMH, KEGG or MetaCyc, so a group may be only a fragment of its pathway.

1. fumarate reductase (rxn08528_c0), EC 1.3.99.1
   Fumarate + 2-Demethylmenaquinol 8 ⇌ Succinate + 2-Demethylmenaquinone 8  (cytosol)
   Genes: (AOA12_RS07580 and AOA12_RS05145) or (AOA12_RS05150 and AOA12_RS05155) or (AOA12_RS07580 and AOA12_RS05145 and AOA12_RS05140)

2. fumarate reductase (rxn08527_c0), EC 1.3.99.1
   Fumarate + Menaquinol 8 ⇌ Succinate + Menaquinone 8  (cytosol)
   Genes: (AOA12_RS07580 and AOA12_RS05145) or (AOA12_RS05150 and AOA12_RS05155) or (AOA12_RS07580 and AOA12_RS05145 and AOA12_RS05140)

3. Malate dehydrogenase (menaquinone 8 as acceptor) (rxn08901_c0), EC 1.1.99.16
   L-Malate + Menaquinone 8 → Oxaloacetate + Menaquinol 8  (cytosol)
   Genes: AOA12_RS05840

Genes: AOA12_RS07580, AOA12_RS05145, AOA12_RS05150, AOA12_RS05155, AOA12_RS05140, AOA12_RS05840